EMBL GEMs Fervidicella metallireducens AeB: Pentose phosphate pathway
Organism: Fervidicella metallireducens AeB
8 reactions and 7 genes.
The model file names no subsystems; reactions are grouped by the subsystem or pathway that their identifiers have in BiGG, VMH, KEGG or MetaCyc, so a group may be only a fragment of its pathway.

1. Glucose 6 phosphate isomerase, EC 5.3.1.9
   D-Glucose 6-phosphate <-> Beta D glucose 6 phosphate  (cytosol)
   Genes: WP_035380523.1

2. Ribose-5-phosphate isomerase, EC 5.3.1.6
   Alpha-D-Ribose 5-phosphate <-> D-Ribulose 5-phosphate  (cytosol)
   Genes: WP_035377195.1

3. Ribulose 5-phosphate 3-epimerase, EC 5.1.3.1
   D-Ribulose 5-phosphate <-> D-Xylulose 5-phosphate  (cytosol)
   Genes: WP_035378064.1

4. Transketolase, EC 2.2.1.1
   Alpha-D-Ribose 5-phosphate + D-Xylulose 5-phosphate <-> Glyceraldehyde 3-phosphate + Sedoheptulose 7-phosphate  (cytosol)
   Genes: WP_035378898.1 and WP_035378900.1

5. Transaldolase, EC 2.2.1.2
   Glyceraldehyde 3-phosphate + Sedoheptulose 7-phosphate <-> D-Erythrose 4-phosphate + D-Fructose 6-phosphate  (cytosol)
   Genes: WP_035377171.1

6. Sedoheptulose 1,7-bisphosphate D-glyceraldehyde-3-phosphate-lyase, EC 4.1.2.13
   Sedoheptulose 1,7-bisphosphate <-> Dihydroxyacetone phosphate + D-Erythrose 4-phosphate  (cytosol)

7. Transketolase, EC 2.2.1.1
   D-Erythrose 4-phosphate + D-Xylulose 5-phosphate <-> D-Fructose 6-phosphate + Glyceraldehyde 3-phosphate  (cytosol)
   Genes: WP_035378898.1 and WP_035378900.1

8. Phosphofructokinase (s7p), EC 2.7.1.11
   ATP + Sedoheptulose 7-phosphate -> ADP + H+ + Sedoheptulose 1,7-bisphosphate  (cytosol)
   Genes: WP_035379385.1

Genes: WP_035380523.1, WP_035379385.1, WP_035378064.1, WP_035377195.1, WP_035377171.1, WP_035378898.1, WP_035378900.1